Organism: Arachidicoccus rhizosphaerae. Proteins placed by automatic annotation (unreviewed entries).

Sub-pathway: UDP from UMP (UMPK route)
Step 1 of 1: UMP kinase (EC 2.7.4.22). Genes: pyrH (SAMN05192529_10392, A0A1H3WJW9)
  UMP + ATP = UDP + ADP [RHEA:24400]

Sub-pathway: CTP from UDP
Step 2 of 2: CTP synthase (glutamine hydrolyzing) (EC 6.3.4.2). Genes: pyrG (SAMN05192529_12640, A0A1H4C129)
  UTP + L-glutamine + ATP + H2O = CTP + L-glutamate + ADP + phosphate + 2 H(+) [RHEA:26426]
  UTP + NH4(+) + ATP = CTP + ADP + phosphate + 2 H(+) [RHEA:16597]
  L-glutamine + H2O = L-glutamate + NH4(+) [RHEA:15889]

Pathway: CTP biosynthesis via de novo pathway (pyrimidine metabolism) in Arachidicoccus rhizosphaerae.
